Calvin cycle in Maritimibacter fusiformis

Class: Carbohydrate biosynthesis. Proteins placed by automatic annotation (unreviewed entries).

Member: fructose-bisphosphate aldolase (EC 4.1.2.13). Genes: FVF75_15215 (A0A5D0R7I0)
  beta-D-fructose 1,6-bisphosphate = D-glyceraldehyde 3-phosphate + dihydroxyacetone phosphate [RHEA:14729]
